Menaquinone biosynthesis in Paenibacillus beijingensis

Class: Quinol/quinone metabolism. Proteins placed by automatic annotation (unreviewed entries).

Sub-pathway: menaquinol from 1,4-dihydroxy-2-naphthoate
Step 2 of 2: demethylmenaquinone methyltransferase (EC 2.1.1.163). Genes: menG (VN24_24745, A0A0D5NQJ2)
  a 2-demethylmenaquinol + S-adenosyl-L-methionine = a menaquinol + S-adenosyl-L-homocysteine + H(+) [RHEA:42640]

Not placed at a step:
Member: o-succinylbenzoate synthase (EC 4.2.1.113). Genes: menC (VN24_23500, A0A0D5NNT2)
  (1R,6R)-6-hydroxy-2-succinyl-cyclohexa-2,4-diene-1-carboxylate = 2-succinylbenzoate + H2O [RHEA:10196]
Member: futalosine hydrolase (EC 3.2.2.26). Genes: mqnB (VN24_21955, A0A0D5NSE7)
  futalosine + H2O = dehypoxanthine futalosine + hypoxanthine [RHEA:25904]
Member: aminodeoxyfutalosine synthase (EC 2.5.1.120). Genes: mqnE (VN24_15850, A0A0D5NKI4)
  3-[(1-carboxyvinyl)-oxy]benzoate + S-adenosyl-L-methionine + H2O = 6-amino-6-deoxyfutalosine + hydrogencarbonate + L-methionine + H(+) [RHEA:33075]
Member: cyclic dehypoxanthinyl futalosine synthase (EC 1.21.98.1). Genes: mqnC (VN24_16255, A0A0D5NLE3)
  dehypoxanthine futalosine + S-adenosyl-L-methionine = cyclic dehypoxanthinylfutalosinate + 5'-deoxyadenosine + L-methionine + H(+) [RHEA:33083]
Member: 5,8-dihydroxy-2-naphthoate synthase (EC 4.1.99.29). Genes: mqnD (VN24_21950, A0A0D5NPA6)
  cyclic dehypoxanthinylfutalosinate = 1,4-dihydroxy-6-naphthoate + dihydroxyacetone [RHEA:33087]
Member: chorismate dehydratase (EC 4.2.1.151). Genes: mqnA (VN24_24730, A0A0D5NPU3)
  chorismate = 3-[(1-carboxyvinyl)-oxy]benzoate + H2O [RHEA:40051]
